MapMan bin: Protein homeostasis > ubiquitin-proteasome system > ubiquitin-fold protein conjugation > Cullin-based ubiquitylation complexes > SKP1-CUL1-FBX (SCF) E3 ubiquitin ligase complexes > adaptor protein exchange factor (CAND1)
Species: Eragrostis curvula
Database: MapMan bin assignment (PLAZA 5.0)
Identifier: 19.2.2.8.1.5
Parent bin: Protein homeostasis > ubiquitin-proteasome system > ubiquitin-fold protein conjugation > Cullin-based ubiquitylation complexes > SKP1-CUL1-FBX (SCF) E3 ubiquitin ligase complexes

Genes assigned to this bin (2):
- EJB05_24458
- EJB05_24494
